Aromatic amino acid biosynthesis in Aestuariispira ectoiniformans SWCN16

Genome GCF_025136295.1 (Alphaproteobacteria); 17 of 23 orthologous groups present.

- AroG2, 3-deoxy-D-arabino-heptulosonate 7-phosphate (DAHP) synthase (COG3200; EC 2.5.1.54): IF205_RS16670 (WP_259780485.1, 460 aa)
  D-erythrose 4-phosphate + phosphoenolpyruvate + H2O = 7-phospho-2-dehydro-3-deoxy-D-arabino-heptonate + phosphate
- AroB, 3-dehydroquinate synthetase (COG0337; EC 4.2.3.4): IF205_RS03825 (WP_259781971.1, 370 aa)
  7-phospho-2-dehydro-3-deoxy-D-arabino-heptonate = 3-dehydroquinate + phosphate
- AroQ, 3-dehydroquinate dehydratase (COG0757; EC 4.2.1.10): IF205_RS08690 (WP_259782898.1, 146 aa)
  3-dehydroquinate = 3-dehydroshikimate + H2O
- AroE, Shikimate 5-dehydrogenase (COG0169; EC 1.1.1.25): IF205_RS03080 (WP_259781828.1, 279 aa)
  shikimate + NADP(+) = 3-dehydroshikimate + NADPH + H(+)
- AroK, Shikimate kinase (COG0703; EC 2.7.1.71): IF205_RS03820 (WP_259781970.1, 194 aa)
  shikimate + ATP = 3-phosphoshikimate + ADP + H(+)
- AroA, 5-enolpyruvylshikimate-3-phosphate synthase (COG0128; EC 2.5.1.19): IF205_RS04445 (WP_259783234.1, 448 aa)
  3-phosphoshikimate + phosphoenolpyruvate = 5-O-(1-carboxyvinyl)-3-phosphoshikimate + phosphate
- AroC, Chorismate synthase (COG0082; EC 4.2.3.5): IF205_RS09855 (WP_259783117.1, 365 aa)
  5-O-(1-carboxyvinyl)-3-phosphoshikimate = chorismate + phosphate
- PheA, Chorismate mutase (COG1605; EC 5.4.99.5): IF205_RS01125 (WP_259781447.1, 103 aa), IF205_RS01820 (WP_259781581.1, 285 aa)
  chorismate = prephenate
- PheA2, Prephenate dehydratase (COG0077; EC 4.2.1.51): IF205_RS01430 (WP_311195725.1, 399 aa), IF205_RS04575 (WP_259782114.1, 188 aa)
  prephenate + H(+) = 3-phenylpyruvate + CO2 + H2O
- TyrA, Prephenate dehydrogenase (COG0287; EC 1.3.1.12): IF205_RS01830 (WP_259781583.1, 322 aa)
  prephenate + NAD(+) = 3-(4-hydroxyphenyl)pyruvate + CO2 + NADH
- TrpE, Anthranilate/para-aminobenzoate synthases component I (COG0147): IF205_RS07650 (WP_259782698.1, 477 aa), IF205_RS12915 (WP_259779774.1, 503 aa)
- PabA, Anthranilate/para-aminobenzoate synthase component II (glutamine amidotransferase) (COG0512): IF205_RS07655 (WP_259782699.1, 202 aa), IF205_RS12905 (WP_259779772.1, 190 aa)
- TrpD, Anthranilate phosphoribosyltransferase glycosyltransferase domain (COG0547; EC 2.4.2.18): IF205_RS12900 (WP_259779771.1, 348 aa)
  N-(5-phospho-beta-D-ribosyl)anthranilate + diphosphate = 5-phospho-alpha-D-ribose 1-diphosphate + anthranilate
- TrpF, Phosphoribosylanthranilate isomerase (COG0135; EC 5.3.1.24): IF205_RS02735 (WP_259781759.1, 213 aa)
  N-(5-phospho-beta-D-ribosyl)anthranilate = 1-(2-carboxyphenylamino)-1-deoxy-D-ribulose 5-phosphate
- TrpC, Indole-3-glycerol phosphate synthase (COG0134; EC 4.1.1.48): IF205_RS12895 (WP_259779770.1, 266 aa)
  1-(2-carboxyphenylamino)-1-deoxy-D-ribulose 5-phosphate + H(+) = (1S,2R)-1-C-(indol-3-yl)glycerol 3-phosphate + CO2 + H2O
- TrpA, Tryptophan synthase alpha chain (COG0159; EC 4.2.1.20): IF205_RS02745 (WP_259781761.1, 281 aa)
  (1S,2R)-1-C-(indol-3-yl)glycerol 3-phosphate + L-serine = D-glyceraldehyde 3-phosphate + L-tryptophan + H2O
- TrpB, Tryptophan synthase beta chain (COG0133; EC 4.2.1.20): IF205_RS02740 (WP_259781760.1, 403 aa)
  (1S,2R)-1-C-(indol-3-yl)glycerol 3-phosphate + L-serine = D-glyceraldehyde 3-phosphate + L-tryptophan + H2O
Not found in this genome: AroGA (COG2876), AroG1 (COG0722), AroD (COG0710), AroK2 (COG1685), AroH (COG4401), TrpB2 (COG1350)
